# Glycerolipid metabolism - Arthrobacter sp. PAMC25564
KEGG pathway artp00561
Organism: Arthrobacter sp. PAMC25564 (Prokaryotes > Bacteria > Actinomycetota > Arthrobacter)
Derived from the reference map by orthology, which does not show that the pathway is active here.
Class: Metabolism > Lipid metabolism

## Reactions
* 1-Acyl-sn-glycerol 3-phosphate => Phosphatidate. Phosphatidate + CoA <=> 1-Acyl-sn-glycerol 3-phosphate + Acyl-CoA (R02241, EC 2.3.1.51). Catalysed by 1-acyl-sn-glycerol-3-phosphate acyltransferase: E5206_13135, E5206_15670, E5206_15740.
* sn-Glycerol 3-phosphate => Glycerol. sn-Glycerol 3-phosphate + H2O <=> Glycerol + Orthophosphate (R00841, EC 3.1.3.21). Catalysed by glycerol-1-phosphatase: E5206_15865.
* Glycerol => sn-Glycerol 3-phosphate. ATP + Glycerol <=> ADP + sn-Glycerol 3-phosphate (R00847, EC 2.7.1.30). Catalysed by glycerol kinase: glpK (E5206_11960).
* 1,2-Diacyl-sn-glycerol => Phosphatidate. ATP + 1,2-Diacyl-sn-glycerol <=> ADP + Phosphatidate (R02240, EC 2.7.1.107). Catalysed by diacylglycerol kinase (ATP): E5206_03585.
* Glycerone => Glycerone phosphate. Phosphoenolpyruvate + Glycerone <=> Pyruvate + Glycerone phosphate (R01012, EC 2.7.1.121). Catalysed by phosphoenolpyruvate---glycerone phosphotransferase subunit DhaK: dhaK (E5206_02080); phosphoenolpyruvate---glycerone phosphotransferase subunit DhaL: dhaL (E5206_02075); phosphoenolpyruvate---glycerone phosphotransferase subunit DhaM: E5206_02070.
* D-Glyceraldehyde <=> D-Glycerate. D-Glyceraldehyde + NAD+ + H2O <=> D-Glycerate + NADH + H+ (R01752, EC 1.2.1.3). Catalysed by aldehyde dehydrogenase (NAD+): E5206_02555, E5206_10720, E5206_12420.
* D-Glycerate => 2-Phospho-D-glycerate. D-Glycerate + ATP <=> 2-Phospho-D-glycerate + ADP (R08572, EC 2.7.1.165). Catalysed by glycerate 2-kinase: E5206_02375.
* Glycerol <=> D-Glyceraldehyde. Glycerol + NADP+ <=> D-Glyceraldehyde + NADPH + H+ (R01041, EC 1.1.1.2). Catalysed by alcohol dehydrogenase (NADP+): E5206_08730.

## Compounds on the reference map, across all species
UDP-glucose; Acyl-CoA; sn-Glycerol 3-phosphate; D-Glucose 1-phosphate; Glycerone phosphate; Glycerol; Fatty acid; Acyl-[acyl-carrier protein]; Glycerone; 3-Phospho-D-glycerate; D-Glycerate; Phosphatidate; Triacylglycerol; D-Glyceraldehyde; 2-Phospho-D-glycerate; 1,2-Diacyl-sn-glycerol; 1-Acyl-sn-glycerol 3-phosphate; 3-Hydroxypropanal; 1-Acylglycerol; Acyl phosphate; Propane-1,3-diol; 1,2-Diacyl-3-beta-D-galactosyl-sn-glycerol; 3-D-Glucosyl-1,2-diacylglycerol; 2-Acyl-3-O-(beta-D-galactosyl)-sn-glycerol; 1,2-Diacyl-3-[3-(alpha-D-N-acetylneuraminyl)-beta-D-galactosyl]-sn-glycerol; 3-beta-D-Galactosyl-sn-glycerol; Digalactosyl-diacylglycerol; Acyl1-monogalactosyl-diacylglycerol; Diglucosyldiacylglycerol; Glycerophosphoglycoglycerolipid; Lipoteichoic acid; 1,2-Diacyl-3-alpha-D-glucosyl-sn-glycerol; alpha-Kojibiosyldiacylglycerol; UDP-6-sulfoquinovose; Sulfoquinovosyldiacylglycerol; Glycerophosphoglycoglycerolipid; Lipoteichoic acid; 1,2-Diacyl-3-O-[beta-D-galactosyl-(1->6)-beta-D-galactosyl]-sn-glycerol

## Related pathways
* Glycolysis / Gluconeogenesis; Fatty acid degradation; Glycerophospholipid metabolism
